Complex: Predicted complex ANKHD1-ANKRD17-FGF17-HOXD4
Organism: Homo sapiens
Complex Portal accession: CPX-14749

Components:
- FGF17 (Fibroblast growth factor 17, UniProt O60258)
- ANKRD17 (Ankyrin repeat domain-containing protein 17, UniProt O75179)
- HOXD4 (Homeobox protein Hox-D4, UniProt P09016)
- ANKHD1 (Ankyrin repeat and KH domain-containing protein 1, UniProt Q8IWZ3)

hu.MAP: huMAP3_10282.1
Evidence: machine learning method evidence used in automatic assertion (ECO:0008004)